1,4-dihydroxy-2-naphthoate biosynthesis in Lipingzhangella halophila

Class: Quinol/quinone metabolism. Proteins placed by automatic annotation (unreviewed entries).

Sub-pathway: 1,4-dihydroxy-2-naphthoate from chorismate
Step 2 of 7: 2-succinyl-5-enolpyruvyl-6-hydroxy-3-cyclohexene-1-carboxylic-acid synthase (EC 2.2.1.9). Genes: menD (F4561_002875, A0A7W7W3T7)
  isochorismate + 2-oxoglutarate + H(+) = 5-enolpyruvoyl-6-hydroxy-2-succinyl-cyclohex-3-ene-1-carboxylate + CO2 [RHEA:25593]
Step 4 of 7: o-succinylbenzoate synthase (EC 4.2.1.113). Genes: menC (F4561_002876, A0A7W7W2S5)
  (1R,6R)-6-hydroxy-2-succinyl-cyclohexa-2,4-diene-1-carboxylate = 2-succinylbenzoate + H2O [RHEA:10196]
Step 6 of 7: 1,4-dihydroxy-2-naphthoyl-CoA synthase (EC 4.1.3.36). Genes: menB (F4561_002877, A0A7W7RHF2)
  2-succinylbenzoyl-CoA + H(+) = 1,4-dihydroxy-2-naphthoyl-CoA + H2O [RHEA:26562]
